Organism: Oryza sativa Japonica Group
Source: MapMan bin assignment (MapMan store resource 541)

Genes assigned to this bin (1):
- LOC9269830 (H/ACA ribonucleoprotein complex subunit 3-like protein)

MapMan bin: Protein biosynthesis > ribosome biogenesis > rRNA biosynthesis > post-transcriptional rRNA modification > pseudouridylation > H/ACA small nucleolar ribonucleoprotein (snoRNP) rRNA pseudouridylation complex > core component Nop10
Identifier: 17.1.1.2.2.1.3
Parent bin: Protein biosynthesis > ribosome biogenesis > rRNA biosynthesis > post-transcriptional rRNA modification > pseudouridylation > H/ACA small nucleolar ribonucleoprotein (snoRNP) rRNA pseudouridylation complex
